A KEGG organism pathway
Organism: Denitrovibrio acetiphilus (Prokaryotes > Bacteria > Deferribacterota > Denitrovibrio)
Genes are placed on KEGG's reference pathway by orthology. The organism may not use every step.

## Reactions
  L-Asparagine => L-Aspartate. L-Asparagine + H2O <=> L-Aspartate + Ammonia (R00485, EC 3.5.1.1). Catalysed by L-asparaginase: Dacet_1957.
  Glycine <=> L-Serine. 5,10-Methylenetetrahydrofolate + Glycine + H2O <=> Tetrahydrofolate + L-Serine (R00945, EC 2.1.2.1). Catalysed by glycine hydroxymethyltransferase: Dacet_2325, Dacet_1917.

Name of this pathway: Cyanoamino acid metabolism - Denitrovibrio acetiphilus
KEGG pathway dap00460
Class: Metabolism > Metabolism of other amino acids
